L-methionine biosynthesis via de novo pathway in Paraphoma chrysanthemicola

Class: Amino-acid biosynthesis. Proteins placed by automatic annotation (unreviewed entries).

Sub-pathway: L-homoserine from L-aspartate
Step 2 of 3: aspartate-semialdehyde dehydrogenase (EC 1.2.1.11). Genes: FB567DRAFT_537711 (A0A8K0VU00)
  L-aspartate 4-semialdehyde + phosphate + NADP(+) = 4-phospho-L-aspartate + NADPH + H(+) [RHEA:24284]
Step 3 of 3: homoserine dehydrogenase (EC 1.1.1.3). Genes: FB567DRAFT_569258 (A0A8K0W077)
  L-homoserine + NADP(+) = L-aspartate 4-semialdehyde + NADPH + H(+) [RHEA:15761]

Not placed at a step:
Other members. Genes: FB567DRAFT_448 (A0A8K0W4K6)
